Organism: Natronomonas moolapensis 8.8.11. Proteins placed by automatic annotation (unreviewed entries).

Sub-pathway: menaquinol from 1,4-dihydroxy-2-naphthoate
Step 1 of 2: 1,4-dihydroxy-2-naphthoate polyprenyltransferase (EC 2.5.1.74). Genes: menA (Nmlp_3072, M1XS94)
  an all-trans-polyprenyl diphosphate + 1,4-dihydroxy-2-naphthoate + H(+) = a 2-demethylmenaquinol + CO2 + diphosphate [RHEA:26478]

Not placed at a step:
Member: o-succinylbenzoate synthase (EC 4.2.1.113). Genes: menC (Nmlp_3071, M1XL75)
  (1R,6R)-6-hydroxy-2-succinyl-cyclohexa-2,4-diene-1-carboxylate = 2-succinylbenzoate + H2O [RHEA:10196]
Member: 2-succinyl-5-enolpyruvyl-6-hydroxy-3-cyclohexene-1-carboxylic-acid synthase (EC 2.2.1.9). Genes: menD (Nmlp_2003, M1XPZ7)
  isochorismate + 2-oxoglutarate + H(+) = 5-enolpyruvoyl-6-hydroxy-2-succinyl-cyclohex-3-ene-1-carboxylate + CO2 [RHEA:25593]
Member: 1,4-dihydroxy-2-naphthoyl-CoA synthase (EC 4.1.3.36). Genes: menB (Nmlp_3073, M1Y3W1)
  2-succinylbenzoyl-CoA + H(+) = 1,4-dihydroxy-2-naphthoyl-CoA + H2O [RHEA:26562]

Pathway: menaquinone biosynthesis (quinol/quinone metabolism) in Natronomonas moolapensis 8.8.11.
